L-histidine biosynthesis in Caproiciproducens galactitolivorans

Class: Amino-acid biosynthesis. Proteins placed by automatic annotation (unreviewed entries).

Sub-pathway: L-histidine from 5-phospho-alpha-D-ribose 1-diphosphate
Step 1 of 9: ATP phosphoribosyltransferase (EC 2.4.2.17). Genes: hisG (CAGA_13900, A0A4Z0XY77)
  1-(5-phospho-beta-D-ribosyl)-ATP + diphosphate = 5-phospho-alpha-D-ribose 1-diphosphate + ATP [RHEA:18473]
Step 2 of 9: phosphoribosyl-ATP diphosphatase (EC 3.6.1.31). Genes: hisE (CAGA_13960, A0A4Z0YAH0)
  1-(5-phospho-beta-D-ribosyl)-ATP + H2O = 1-(5-phospho-beta-D-ribosyl)-5'-AMP + diphosphate + H(+) [RHEA:22828]
Step 3 of 9: phosphoribosyl-AMP cyclohydrolase (EC 3.5.4.19); phosphoribosyl-ATP diphosphatase (EC 3.6.1.31). Genes: hisI (CAGA_13950, A0A4Z0XYJ2)
  1-(5-phospho-beta-D-ribosyl)-5'-AMP + H2O = 1-(5-phospho-beta-D-ribosyl)-5-[(5-phospho-beta-D-ribosylamino)methylideneamino]imidazole-4-carboxamide [RHEA:20049]
  1-(5-phospho-beta-D-ribosyl)-ATP + H2O = 1-(5-phospho-beta-D-ribosyl)-5'-AMP + diphosphate + H(+) [RHEA:22828]
Step 4 of 9: 1-(5-phosphoribosyl)-5-[(5-phosphoribosylamino)methylideneamino]imidazole-4-carboxamide isomerase (EC 5.3.1.16). Genes: hisA (CAGA_13940, A0A4Z0YCE3)
  1-(5-phospho-beta-D-ribosyl)-5-[(5-phospho-beta-D-ribosylamino)methylideneamino]imidazole-4-carboxamide = 5-[(5-phospho-1-deoxy-D-ribulos-1-ylimino)methylamino]-1-(5-phospho-beta-D-ribosyl)imidazole-4-carboxamide [RHEA:15469]
Step 5 of 9: imidazole glycerol-phosphate synthase (EC 4.3.2.10). Genes: hisF (CAGA_14990, A0A4Z0YI86)
  5-[(5-phospho-1-deoxy-D-ribulos-1-ylimino)methylamino]-1-(5-phospho-beta-D-ribosyl)imidazole-4-carboxamide + L-glutamine = D-erythro-1-(imidazol-4-yl)glycerol 3-phosphate + 5-amino-1-(5-phospho-beta-D-ribosyl)imidazole-4-carboxamide + L-glutamate + H(+) [RHEA:24793]
Step 5 of 9: imidazole glycerol-phosphate synthase (EC 4.3.2.10); glutaminase (EC 3.5.1.2). Genes: hisH1 (CAGA_15000, A0A4Z0YCQ1)
  5-[(5-phospho-1-deoxy-D-ribulos-1-ylimino)methylamino]-1-(5-phospho-beta-D-ribosyl)imidazole-4-carboxamide + L-glutamine = D-erythro-1-(imidazol-4-yl)glycerol 3-phosphate + 5-amino-1-(5-phospho-beta-D-ribosyl)imidazole-4-carboxamide + L-glutamate + H(+) [RHEA:24793]
  L-glutamine + H2O = L-glutamate + NH4(+) [RHEA:15889]
Step 6 of 9: imidazoleglycerol-phosphate dehydratase (EC 4.2.1.19). Genes: hisB (CAGA_13930, A0A4Z0YHX5)
  D-erythro-1-(imidazol-4-yl)glycerol 3-phosphate = 3-(imidazol-4-yl)-2-oxopropyl phosphate + H2O [RHEA:11040]
Step 7 of 9: histidinol-phosphate transaminase (EC 2.6.1.9). Genes: hisC2 (CAGA_13920, A0A4Z0YB61)
  L-histidinol phosphate + 2-oxoglutarate = 3-(imidazol-4-yl)-2-oxopropyl phosphate + L-glutamate [RHEA:23744]
Step 8 of 9: histidinol-phosphatase (EC 3.1.3.15). Genes: hisK (CAGA_04000, A0A4Z0YGF6)
  L-histidinol phosphate + H2O = L-histidinol + phosphate [RHEA:14465]
Step 9 of 9: histidinol dehydrogenase (EC 1.1.1.23). Genes: hisD (CAGA_13910, A0A4Z0YBZ6)
  L-histidinol + 2 NAD(+) + H2O = L-histidine + 2 NADH + 3 H(+) [RHEA:20641]

Not placed at a step:
Other members. Genes: hisZ (CAGA_13890, A0A4Z0Y948)
